Organism: Tardiphaga robiniae 581, genome GCF_014189415.1 (Alphaproteobacteria); 2 of 2 orthologous groups of one pathway present.

- AceA, Isocitrate lyase (COG2224; EC 4.1.3.1): HB776_RS16310 (WP_184511563.1, 545 aa)
  D-threo-isocitrate = glyoxylate + succinate
- AceB, Malate synthase (COG2225; EC 2.3.3.9): HB776_RS15825 (WP_184511506.1, 719 aa)
  glyoxylate + acetyl-CoA + H2O = (S)-malate + CoA + H(+)

Pathway or system: TCA cycle, glyoxylate bypass.
